# Acarbose and validamycin biosynthesis - Pseudomonas benzenivorans
KEGG pathway pbez00525
Organism: Pseudomonas benzenivorans (Prokaryotes > Bacteria > other Gammaproteobacteria > Pseudomonas)
Derived from the reference map by orthology, which does not show that the pathway is active here.
Only part of this genome's gene assignments is listed here.
Class: Metabolism > Biosynthesis of other secondary metabolites

Reactions:
- D-Glucose 1-phosphate => dTDP-glucose. dTTP + D-Glucose 1-phosphate <=> Diphosphate + dTDP-glucose (R02328, EC 2.7.7.24). Catalysed by glucose-1-phosphate thymidylyltransferase: rfbA (SBP02_01655).
- dTDP-glucose => dTDP-4-oxo-6-deoxy-D-glucose. dTDP-glucose <=> dTDP-4-oxo-6-deoxy-D-glucose + H2O (R06513, EC 4.2.1.46). Catalysed by dTDP-glucose 4,6-dehydratase: rfbB (SBP02_01660).
